MapMan bin: RNA biosynthesis > RNA polymerase II-dependent transcription > transcription co-activation > MEDIATOR complex > head module > component MED18
Species: Medicago truncatula
Database: MapMan bin assignment (PLAZA 5.0)
Identifier: 15.3.4.4.1.5
Parent bin: RNA biosynthesis > RNA polymerase II-dependent transcription > transcription co-activation > MEDIATOR complex > head module

Genes assigned to this bin (2):
- Medtr2g438770
- Medtr5g044730
